Organism: Homo sapiens
Evidence: text mining, prediction, high-throughput screens or automatic expansion of pathway diagrams; not curated as such by hand

Text-mined or predicted regulation:
1. Transcription factors without a cited paper, each regulates transcription of [this gene product]: CTCF, FOS, FOXA1, GATA2, TAL1, TP53 [PAZAR, DoRothEA confidence D]; FOSL1, OTX2, ZNF92 [ReMap, DoRothEA confidence D]

Target: TMEM244
Identifier: Q5VVB8
Protein name: Putative transmembrane protein 244